# Thiamine metabolism - Anabaena sp. WA102
KEGG pathway awa00730
Organism: Anabaena sp. WA102 (Prokaryotes > Bacteria > Cyanobacteriota > Anabaena)
The steps and any description are KEGG's general ones. This genome's genes are matched to them by orthology.
Class: Metabolism > Metabolism of cofactors and vitamins

Thiamine biosynthesis, prokaryotes, AIR (+ DXP/glycine) => TMP/TPP (module M00895, partly present)
(1) Sulfur-carrier protein => Adenylyl-[sulfur-carrier protein]. Reaction R07459. No gene is listed for this step.
(2) Adenylyl-[sulfur-carrier protein] => Thiocarboxy-[sulfur-carrier protein]. Reaction R07461. No gene is listed for this step.
(3) New starting compound: Glycine => Iminoglycine. Glycine + Oxygen <=> Iminoglycine + Hydrogen peroxide (R07463, EC 1.4.3.19). Catalysed by glycine oxidase: AA650_23235.
(4) 1-Deoxy-D-xylulose 5-phosphate + Iminoglycine + Thiocarboxy-[sulfur-carrier protein] => 2-[(2R,5Z)-2-Carboxy-4-methylthiazol-5(2H)-ylidene]ethyl phosphate. 1-Deoxy-D-xylulose 5-phosphate + Iminoglycine + Thiocarboxy-[sulfur-carrier protein] <=> 2-[(2R,5Z)-2-Carboxy-4-methylthiazol-5(2H)-ylidene]ethyl phosphate + Sulfur-carrier protein + 2 H2O (R10247, EC 2.8.1.10). Catalysed by thiazole synthase: AA650_00265.
(5) 2-[(2R,5Z)-2-Carboxy-4-methylthiazol-5(2H)-ylidene]ethyl phosphate => 2-(2-Carboxy-4-methylthiazol-5-yl)ethyl phosphate. Reaction R09977. No gene is listed for this step.
(6) New starting compound: Aminoimidazole ribotide => 4-Amino-2-methyl-5-(phosphooxymethyl)pyrimidine. Aminoimidazole ribotide + S-Adenosyl-L-methionine <=> 4-Amino-2-methyl-5-(phosphooxymethyl)pyrimidine + 5'-Deoxyadenosine + L-Methionine + Formate + CO (R03472, EC 4.1.99.17). Catalysed by phosphomethylpyrimidine synthase: AA650_24810.
(7) 4-Amino-2-methyl-5-(phosphooxymethyl)pyrimidine => 4-Amino-5-hydroxymethyl-2-methylpyrimidine diphosphate. ATP + 4-Amino-2-methyl-5-(phosphooxymethyl)pyrimidine <=> ADP + 4-Amino-5-hydroxymethyl-2-methylpyrimidine diphosphate (R04509, EC 2.7.4.7). Catalysed by hydroxymethylpyrimidine/phosphomethylpyrimidine kinase: AA650_09865.
(8) 4-Amino-5-hydroxymethyl-2-methylpyrimidine diphosphate + 2-(2-Carboxy-4-methylthiazol-5-yl)ethyl phosphate => Thiamin monophosphate. 4-Amino-5-hydroxymethyl-2-methylpyrimidine diphosphate + 2-(2-Carboxy-4-methylthiazol-5-yl)ethyl phosphate <=> Thiamin monophosphate + Diphosphate + CO2 (R10712, EC 2.5.1.3). Catalysed by thiamine-phosphate pyrophosphorylase: AA650_20090.
(9) Thiamin monophosphate => Thiamin diphosphate. ATP + Thiamin monophosphate <=> ADP + Thiamin diphosphate (R00617, EC 2.7.4.16). Catalysed by thiamine-monophosphate kinase: AA650_19385.

Thiamine salvage pathway, HMP/HET => TMP (module M00899, partly present)
(1) 5-(2-Hydroxyethyl)-4-methylthiazole => 4-Methyl-5-(2-phosphooxyethyl)thiazole. Reaction R04448. No gene is listed for this step.
(2) New starting compound: 4-Amino-5-hydroxymethyl-2-methylpyrimidine => 4-Amino-2-methyl-5-(phosphooxymethyl)pyrimidine. ATP + 4-Amino-5-hydroxymethyl-2-methylpyrimidine <=> ADP + 4-Amino-2-methyl-5-(phosphooxymethyl)pyrimidine (R03471, EC 2.7.1.49). Catalysed by hydroxymethylpyrimidine/phosphomethylpyrimidine kinase: AA650_09865.
(3) 4-Amino-2-methyl-5-(phosphooxymethyl)pyrimidine => 4-Amino-5-hydroxymethyl-2-methylpyrimidine diphosphate. Reaction R04509 (AA650_09865), as in step 7 of module M00895.
(4) 4-Amino-5-hydroxymethyl-2-methylpyrimidine diphosphate + 4-Methyl-5-(2-phosphooxyethyl)thiazole => Thiamin monophosphate. 4-Amino-5-hydroxymethyl-2-methylpyrimidine diphosphate + 4-Methyl-5-(2-phosphooxyethyl)thiazole <=> Diphosphate + Thiamin monophosphate (R03223, EC 2.5.1.3). Catalysed by thiamine-phosphate pyrophosphorylase: AA650_20090.

Further reactions
* Thiamin monophosphate => Thiamine. Thiamin monophosphate + H2O <=> Thiamine + Orthophosphate (R02135, EC 3.1.3.1, 3.1.3.100). Catalysed by alkaline phosphatase: AA650_09715, AA650_14030; ribosome biogenesis GTPase / thiamine phosphate phosphatase: AA650_16935.
* Thiamin diphosphate => Thiamin monophosphate. Thiamin diphosphate + H2O <=> Thiamin monophosphate + Orthophosphate (R00615, EC 3.6.1.-). Catalysed by ribosome biogenesis GTPase / thiamine phosphate phosphatase: AA650_16935.
* Thiamin diphosphate => Thiamin triphosphate. Thiamin diphosphate + ADP <=> Thiamin triphosphate + AMP (R11319, EC 2.7.4.3). Catalysed by adenylate kinase: AA650_06725, AA650_15080.
* D-Glyceraldehyde 3-phosphate + Pyruvate => 1-Deoxy-D-xylulose 5-phosphate. Pyruvate + D-Glyceraldehyde 3-phosphate <=> 1-Deoxy-D-xylulose 5-phosphate + CO2 (R05636, EC 2.2.1.7). Catalysed by 1-deoxy-D-xylulose-5-phosphate synthase: AA650_21840.
* [Enzyme]-cysteine + L-Cysteine => [Enzyme]-S-sulfanylcysteine. [Enzyme]-cysteine + L-Cysteine <=> [Enzyme]-S-sulfanylcysteine + L-Alanine (R07460, EC 2.8.1.7). Catalysed by cysteine desulfurase: AA650_17280, AA650_19190.

Compounds on the reference map, across all species
NAD+; Pyridoxal phosphate; Pyruvate; Glycine; Thiamin diphosphate; L-Tyrosine; L-Cysteine; D-Glyceraldehyde 3-phosphate; Thiamine; Thiamin monophosphate; 4-Amino-5-hydroxymethyl-2-methylpyrimidine; Thiamine acetic acid; Thiamin triphosphate; Aminoimidazole ribotide; 5-(2-Hydroxyethyl)-4-methylthiazole; 4-Methyl-5-(2-phosphooxyethyl)thiazole; 4-Amino-2-methyl-5-(phosphooxymethyl)pyrimidine; 4-Amino-5-hydroxymethyl-2-methylpyrimidine diphosphate; Thiamine aldehyde; 1-Deoxy-D-xylulose 5-phosphate; Iminoglycine; Sulfur-carrier protein; [Enzyme]-cysteine; [Enzyme]-S-sulfanylcysteine; Adenylyl-[sulfur-carrier protein]; Thiocarboxy-[sulfur-carrier protein]; N-Formyl-4-amino-5-aminomethyl-2-methylpyrimidine; 2-[(2R,5Z)-2-Carboxy-4-methylthiazol-5(2H)-ylidene]ethyl phosphate; 2-(2-Carboxy-4-methylthiazol-5-yl)ethyl phosphate; 4-Amino-5-aminomethyl-2-methylpyrimidine; ADP-5-ethyl-4-methylthiazole-2-carboxylate

Related pathways
* Glycolysis / Gluconeogenesis; Purine metabolism; Glycine, serine and threonine metabolism; Cysteine and methionine metabolism; Phenylalanine, tyrosine and tryptophan biosynthesis; Vitamin B6 metabolism
